sanguinarine and macarpine biosynthesis

Organism: Zea mays CML322
Source: MaizeGDB_E2P2_CML322 E2P2 pathway table (computationally predicted pathway/genome database)

Reactions in order:
1. dioxygen + (S)-reticuline => H+ + hydrogen peroxide + (S)-scoulerine (EC 1.21.3.3; RETICULINE-OXIDASE-RXN)
   enzyme: reticuline oxidase, encoded by Zm00025ab178440, Zm00025ab178480, Zm00025ab340570, Zm00025ab340610, Zm00025ab432340
2. H+ + dioxygen + NADPH + (S)-scoulerine => 2 H2O + NADP+ + S-cheilanthifoline (EC 1.14.21.2; 1.14.21.2-RXN)
   no enzyme is linked to this step in the database
3. S-cheilanthifoline + dioxygen + NADPH + H+ => S-stylopine + 2 H2O + NADP+ (EC 1.14.21.1; 1.1.3.32-RXN)
   no enzyme is linked to this step in the database
4. S-adenosyl-L-methionine + S-stylopine => (S)-cis-N-methylstylopine + S-adenosyl-L-homocysteine (EC 2.1.1; RXN-8179)
   no enzyme is linked to this step in the database
5. (S)-cis-N-methylstylopine + dioxygen + NADPH => protopine + H2O + NADP+ (EC 1.14.13; RXN-8180)
   no enzyme is linked to this step in the database
6. protopine + dioxygen + NADPH + H+ => 6-hydroxyprotopine + H2O + NADP+ (EC 1.14.13.55; 1.14.13.55-RXN)
   no enzyme is linked to this step in the database
7. 6-hydroxyprotopine => dihydrosanguinarine (RXN-8181; spontaneous)
8. H+ + dioxygen + dihydrosanguinarine => hydrogen peroxide + sanguinarine (EC 1.5.3.12; 1.5.3.12-RXN)
   no enzyme is linked to this step in the database
9. sanguinarine + NAD(P)H => dihydrosanguinarine + NAD(P)+ (EC 1.3.1.107; RXN-9276)
   enzyme: sanguinarine reductase, encoded by Zm00025ab109660
10. dihydrosanguinarine + dioxygen + NADPH + H+ => 10-hydroxydihydrosanguinarine + H2O + NADP+ (EC 1.14.13.56; 1.14.13.56-RXN)
   no enzyme is linked to this step in the database
   follows step 7
11. S-adenosyl-L-methionine + 10-hydroxydihydrosanguinarine => H+ + S-adenosyl-L-homocysteine + dihydrochelirubine (EC 2.1.1.119; 2.1.1.119-RXN)
   no enzyme is linked to this step in the database
12. H+ + dihydrochelirubine + dioxygen => chelirubine + hydrogen peroxide (EC 1.5.3.12; RXN-9275)
   no enzyme is linked to this step in the database
13. chelirubine + NAD(P)H => dihydrochelirubine + NAD(P)+ (EC 1.3.1.107; RXN-15514)
   no enzyme is linked to this step in the database
14. H+ + dioxygen + NADPH + dihydrochelirubine => H2O + NADP+ + 12-hydroxydihydrochelirubine (EC 1.14.13.57; 1.14.13.57-RXN)
   no enzyme is linked to this step in the database
   follows step 11
15. S-adenosyl-L-methionine + 12-hydroxydihydrochelirubine => H+ + S-adenosyl-L-homocysteine + dihydromacarpine (EC 2.1.1.120; 2.1.1.120-RXN)
   no enzyme is linked to this step in the database
16. H+ + dihydromacarpine + dioxygen => macarpine + hydrogen peroxide (EC 1.5.3.12; RXN-8183)
   no enzyme is linked to this step in the database
17. (S)-scoulerine + NADPH + H+ + dioxygen => (S)-nandinine + NADP+ + 2 H2O (EC 1.14.21.12; RXN-15538)
   no enzyme is linked to this step in the database
   follows step 1

Genes (6): Zm00025ab178440, Zm00025ab178480, Zm00025ab340570, Zm00025ab340610, Zm00025ab432340, Zm00025ab109660

Identifier: PWY-5287
Pathway class: Isoquinoline and Benzylisoquinoline Alkaloid Biosynthesis
Evidence in the reference record: computational

Summary (from the reference record of this pathway):
Sanguinarine and macarpine belong to a subgroup of benzylisoquinoline alkaloids known as benzophenanthridines that are derived from (S)-reticuline via (S)-scoulerine. While several benzylisoquinoline-producing species are known to accumulate sanginarine, the best-studied organisms include Eschscholzia californica (California poppy), Papaver somniferum (opium poppy) and Sanguinaria canadensis, or (bloodroot), due to the red pigmentation of the roots of this plant as a result of sanguinarine accumulation. In cell suspension cultures of these plants, sanguinarine biosynthesis is inducible with the addition of fungal elicitors. Many of the enzymes involved in the sanguinarine/macarpine biosynthesic pathway were identified and characterized using elicited plant cell cultures. The toxicity of sanguinarine and related alkaloids suggests that they are involved in plant defense against herbivores and microbes. Sanguinarine also exhibits anti-cancer, anti-inflammatory, and anti-microbial effects that are useful to humans. It has been widely used in toothpastes and mouth washes due to its anti-microbial activity.
